Carbon fixation in photosynthetic organisms - Candidatus Chlamydia sanziniae
KEGG pathway csaz00710
Organism: Candidatus Chlamydia sanziniae (Prokaryotes > Bacteria > Chlamydiota > Chlamydia)
Derived from the reference map by orthology, which does not show that the pathway is active here.
Class: Metabolism > Energy metabolism

## Reductive pentose phosphate cycle (Calvin cycle) (module M00165, partly present)
1. CO2 + D-Ribulose 1,5-bisphosphate => 3-Phospho-D-glycerate. Reaction R00024. No gene is listed for this step.
2. 3-Phospho-D-glycerate => 3-Phospho-D-glyceroyl phosphate. ATP + 3-Phospho-D-glycerate <=> ADP + 3-Phospho-D-glyceroyl phosphate (R01512, EC 2.7.2.3). Catalysed by phosphoglycerate kinase: Cs308_0313.
3. 3-Phospho-D-glyceroyl phosphate => D-Glyceraldehyde 3-phosphate. D-Glyceraldehyde 3-phosphate + Orthophosphate + NAD+ <=> 3-Phospho-D-glyceroyl phosphate + NADH + H+ (R01061, EC 1.2.1.12). Catalysed by glyceraldehyde 3-phosphate dehydrogenase (phosphorylating): Cs308_0254.
4. D-Glyceraldehyde 3-phosphate <=> Glycerone phosphate (R01015, EC 5.3.1.1). Catalysed by triosephosphate isomerase (TIM): Cs308_0038.
5. D-Glyceraldehyde 3-phosphate + Glycerone phosphate => D-Fructose 1,6-bisphosphate. D-Fructose 1,6-bisphosphate <=> Glycerone phosphate + D-Glyceraldehyde 3-phosphate (R01068, EC 4.1.2.13). Catalysed by fructose-bisphosphate aldolase, class I: Cs308_0856.
6. D-Fructose 1,6-bisphosphate => D-Fructose 6-phosphate. Reaction R00762. No gene is listed for this step.
7. D-Fructose 6-phosphate + D-Glyceraldehyde 3-phosphate <=> D-Erythrose 4-phosphate + D-Xylulose 5-phosphate (R01067, EC 2.2.1.1). Catalysed by transketolase: Cs308_0521.
8. D-Erythrose 4-phosphate + Glycerone phosphate => Sedoheptulose 1,7-bisphosphate. Sedoheptulose 1,7-bisphosphate <=> Glycerone phosphate + D-Erythrose 4-phosphate (R01829, EC 4.1.2.13). Catalysed by fructose-bisphosphate aldolase, class I: Cs308_0856.
9. From the product of step 7: D-Erythrose 4-phosphate + D-Fructose 6-phosphate => Sedoheptulose 7-phosphate + D-Glyceraldehyde 3-phosphate. Sedoheptulose 7-phosphate + D-Glyceraldehyde 3-phosphate <=> D-Erythrose 4-phosphate + D-Fructose 6-phosphate (R08575, EC 2.2.1.2). Catalysed by transaldolase: Cs308_0696.
10. From the product of step 8: Sedoheptulose 1,7-bisphosphate => Sedoheptulose 7-phosphate. Reaction R01845. No gene is listed for this step.
11. Sedoheptulose 7-phosphate + D-Glyceraldehyde 3-phosphate <=> D-Ribose 5-phosphate + D-Xylulose 5-phosphate (R01641, EC 2.2.1.1). Catalysed by transketolase: Cs308_0521.
12. D-Ribose 5-phosphate <=> D-Ribulose 5-phosphate (R01056, EC 5.3.1.6). Catalysed by ribose 5-phosphate isomerase A: Cs308_0747.
13. From the product of step 11: D-Xylulose 5-phosphate => D-Ribulose 5-phosphate. D-Ribulose 5-phosphate <=> D-Xylulose 5-phosphate (R01529, EC 5.1.3.1). Catalysed by ribulose-phosphate 3-epimerase: Cs308_0797.
14. D-Ribulose 5-phosphate => D-Ribulose 1,5-bisphosphate. Reaction R01523. No gene is listed for this step.

## Further reactions
Oxaloacetate => (S)-Malate. (S)-Malate + NAD+ <=> Oxaloacetate + NADH + H+ (R00342, EC 1.1.1.37). Catalysed by malate dehydrogenase: Cs308_0650.
